Purine nucleoside salvage in Kocuria coralli

Class: Purine metabolism. Proteins placed by automatic annotation (unreviewed entries).

Member: purine-nucleoside phosphorylase (EC 2.4.2.1). Genes: FCK90_10060 (A0A5J5KYM1)
  a purine 2'-deoxy-D-ribonucleoside + phosphate = a purine nucleobase + 2-deoxy-alpha-D-ribose 1-phosphate [RHEA:36431]
